Organism: Cucurbita maxima. Proteins placed by automatic annotation (unreviewed entries).

Sub-pathway: IMP from AMP
Step 1 of 1: AMP deaminase (EC 3.5.4.6). Genes: LOC111466243 (A0A6J1HPT7), LOC111478175 (A0A6J1IT55)
  AMP + H2O + H(+) = IMP + NH4(+) [RHEA:14777]

Sub-pathway: IMP from hypoxanthine
Step 1 of 1: hypoxanthine phosphoribosyltransferase (EC 2.4.2.8). Genes: LOC111487323 (A0A6J1JQ71)
  IMP + diphosphate = hypoxanthine + 5-phospho-alpha-D-ribose 1-diphosphate [RHEA:17973]

Pathway: IMP biosynthesis via salvage pathway (purine metabolism) in Cucurbita maxima.
